Organism: Eragrostis curvula
Source: MapMan bin assignment (PLAZA 5.0)

Genes assigned to this bin (2):
- EJB05_38306
- EJB05_38255

MapMan bin: Protein translocation > chloroplast > thylakoid membrane Tat translocation system > component HCF106
Identifier: 23.1.6.3
Parent bin: Protein translocation > chloroplast > thylakoid membrane Tat translocation system
